Organism: Tsukamurella paurometabola DSM 20162. Proteins placed by automatic annotation (unreviewed entries).

Other members. Genes: pup (Tpau_2158, D5UPL3), pafA (Tpau_2166, D5UPM0)

Pathway: proteasomal Pup-dependent pathway (protein degradation) in Tsukamurella paurometabola DSM 20162.
